A KEGG organism pathway
Organism: Rhizobium leguminosarum bv. trifolii CB782 (Prokaryotes > Bacteria > Alphaproteobacteria > Rhizobium)
Projected from a reference pathway through KEGG orthologs, so not all of it need apply to this organism.

Reactions:
Homogentisate => 4-Maleylacetoacetate. Homogentisate + Oxygen <=> 4-Maleylacetoacetate (R02519, EC 1.13.11.5). Catalysed by homogentisate 1,2-dioxygenase: RLEG12_18145.
4-Maleylacetoacetate <=> 4-Fumarylacetoacetate (R03181, EC 5.2.1.2). Catalysed by maleylacetoacetate isomerase: RLEG12_18155, RLEG12_21715.
4-Fumarylacetoacetate => Fumarate + Acetoacetate. Acetoacetate + Fumarate <=> 4-Fumarylacetoacetate + H2O (R01364, EC 3.7.1.2). Catalysed by fumarylacetoacetate (FAA) hydrolase: RLEG12_18150.
Lactoyl-CoA => (S)-Lactate. Lactoyl-CoA + Acetate <=> (S)-Lactate + Acetyl-CoA (R05508, EC 2.8.3.1). Catalysed by propionate CoA-transferase: RLEG12_04385, RLEG12_17995.
Acrylonitrile => Acrylamide. Acrylamide <=> Acrylonitrile + H2O (R05379, EC 4.2.1.84). Catalysed by nitrile hydratase subunit alpha: RLEG12_23755; nitrile hydratase subunit beta: RLEG12_23750.
Acrylamide => Acrylic acid. Acrylic acid + Ammonia <=> Acrylamide + H2O (R05551, EC 3.5.1.4). Catalysed by amidase: RLEG12_06490.
3-Vinylcatechol => 2-Hydroxy-6-oxoocta-2,4,7-trienoate. 3-Vinylcatechol + Oxygen <=> 2-Hydroxy-6-oxoocta-2,4,7-trienoate (R05404, EC 1.13.11.2). Catalysed by catechol 2,3-dioxygenase: RLEG12_15665.
Phenylacetonitrile => 2-Phenylacetamide. Phenylacetonitrile + H2O <=> 2-Phenylacetamide (R07854, EC 4.2.1.84). Catalysed by nitrile hydratase subunit alpha: RLEG12_23755; nitrile hydratase subunit beta: RLEG12_23750.
2-Phenylacetamide => Phenylacetic acid. 2-Phenylacetamide + H2O <=> Phenylacetic acid + Ammonia (R02540, EC 3.5.1.4). Catalysed by amidase: RLEG12_06490.

Compounds on the reference map, across all species:
Fumarate; Acetoacetate; (S)-Lactate; Acrylic acid; Homogentisate; 2-Hydroxy-2,4-pentadienoate; Phenylacetaldehyde; Lactoyl-CoA; Propenoyl-CoA; 4-Maleylacetoacetate; 4-Fumarylacetoacetate; Acrylamide; Acrylonitrile; 2-Phenylacetamide; 3-Hydroxyphenylacetate; 2-Hydroxyphenylacetate; Styrene; Styrene-cis-2,3-dihydrodiol; 3-Vinylcatechol; Phenylacetic acid; 2-Hydroxy-6-oxoocta-2,4,7-trienoate; Phenylacetonitrile; (Z)-Phenylacetaldehyde oxime; (S)-2-Phenyloxirane

The pathway described above: Styrene degradation - Rhizobium leguminosarum bv. trifolii CB782
KEGG pathway rlu00643
Class: Metabolism > Xenobiotics biodegradation and metabolism

Related pathways:
Citrate cycle (TCA cycle); Phenylalanine metabolism; Benzoate degradation; Pyruvate metabolism; Propanoate metabolism
